Cell cycle organisation > germline development > gamete fusion > gamete interaction factor (EC1)
Brassica rapa, MapMan bin assignment (PLAZA 5.0)

Identifier: 13.7.2.4
Parent bin: Cell cycle organisation > germline development > gamete fusion

Genes assigned to this bin (6):
- BraA01t00040Z
- BraA02t07118Z
- BraA04t17277Z
- BraA07t30473Z
- BraA09t36532Z
- BraA09t41186Z
